RAB34: predicted functional interactions
Reactome functional interaction network. Organism: Homo sapiens.

- RAB34 has a predicted functional interaction (classifier score) with RAB5A (0.89), RAB5B (0.89), RAB5C (0.91), RAC1 (0.92), RHOB (0.92), RILP (0.92).